Organism: Puniceispirillum marinum (SeqCode). Proteins placed by automatic annotation (unreviewed entries).

Sub-pathway: 1-deoxy-D-xylulose 5-phosphate from D-glyceraldehyde 3-phosphate and pyruvate
Step 1 of 1: 1-deoxy-D-xylulose-5-phosphate synthase (EC 2.2.1.7). Genes: dxs (SAR116_1065, D5BSR1)
  D-glyceraldehyde 3-phosphate + pyruvate + H(+) = 1-deoxy-D-xylulose 5-phosphate + CO2 [RHEA:12605]

Pathway: 1-deoxy-D-xylulose 5-phosphate biosynthesis (metabolic intermediate biosynthesis) in Puniceispirillum marinum (SeqCode).
